MapMan bin: RNA processing > RNA homeostasis > mRNA stress granule formation > regulatory factor (RBP45/47)
Species: Physcomitrium patens
Database: MapMan bin assignment (MapMan store resource 542)
Identifier: 16.4.9.5
Parent bin: RNA processing > RNA homeostasis > mRNA stress granule formation

Genes assigned to this bin (3):
- pp3c12_10910v3.1
- pp3c12_10960v3.1
- pp3c4_13300v3.1
